Purine nucleoside salvage in Climacteris rufus

Class: Purine metabolism. Proteins placed by automatic annotation (unreviewed entries).

Member: purine-nucleoside phosphorylase (EC 2.4.2.1). Genes: Pnp (CLIRUF_R12241, A0A7K6RA93)
  inosine + phosphate = alpha-D-ribose 1-phosphate + hypoxanthine [RHEA:27646]
  guanosine + phosphate = alpha-D-ribose 1-phosphate + guanine [RHEA:13233]
  2'-deoxyguanosine + phosphate = 2-deoxy-alpha-D-ribose 1-phosphate + guanine [RHEA:27738]
  2'-deoxyinosine + phosphate = 2-deoxy-alpha-D-ribose 1-phosphate + hypoxanthine [RHEA:27750]
